A KEGG organism pathway
Organism: Clostridium argentinense (Prokaryotes > Bacteria > Clostridia > Clostridium)
The steps and any description are KEGG's general ones. This genome's genes are matched to them by orthology.

## Reaction sequence 1
1. L-Serine => O-Acetyl-L-serine. L-Serine + Acetyl-CoA <=> O-Acetyl-L-serine + CoA (R00586, EC 2.3.1.30). Catalysed by serine O-acetyltransferase: RSJ17_07465.
2. O-Acetyl-L-serine + Hydrogen sulfide => L-Cysteine. O-Acetyl-L-serine + Hydrogen sulfide <=> L-Cysteine + Acetate (R00897, EC 2.5.1.47). Catalysed by cysteine synthase: RSJ17_07470, RSJ17_16680.

## Further reactions
Sulfite <=> Hydrogen sulfide. Hydrogen sulfide + 3 NADP+ + 3 H2O <=> Sulfite + 3 NADPH + 3 H+ (R00858, EC 1.8.1.2). Catalysed by anaerobic sulfite reductase subunit C: RSJ17_10755; anaerobic sulfite reductase subunit A: RSJ17_10745; anaerobic sulfite reductase subunit B: RSJ17_10750.
3'-Phosphoadenylyl sulfate => Adenylyl sulfate. 3'-Phosphoadenylyl sulfate + H2O <=> Adenylyl sulfate + Orthophosphate (R00508, EC 3.1.3.7). Catalysed by bifunctional oligoribonuclease and PAP phosphatase NrnA: RSJ17_14360.
Sulfite <=> Hydrogen sulfide. Sulfite + 3 NADH + 3 H+ <=> Hydrogen sulfide + 3 NAD+ + 3 H2O (R10146). Catalysed by anaerobic sulfite reductase subunit C: RSJ17_10755; anaerobic sulfite reductase subunit A: RSJ17_10745; anaerobic sulfite reductase subunit B: RSJ17_10750.
Sulfur => Hydrogen sulfide. Hydrogen sulfide + NAD+ <=> Sulfur + NADH + H+ (R10419, EC 1.8.1.18). Catalysed by CoA-dependent NAD(P)H sulfur oxidoreductase: RSJ17_18495.
Sulfur => Hydrogen sulfide. Hydrogen sulfide + NADP+ <=> Sulfur + NADPH + H+ (R10438, EC 1.8.1.18). Catalysed by CoA-dependent NAD(P)H sulfur oxidoreductase: RSJ17_18495.
L-Homoserine => O-Succinyl-L-homoserine. Succinyl-CoA + L-Homoserine <=> CoA + O-Succinyl-L-homoserine (R01777, EC 2.3.1.46). Catalysed by homoserine O-acetyltransferase/O-succinyltransferase: RSJ17_19050.

## Other genes on the map
RSJ17_18710: myristoyl transferase [K15553]
RSJ17_18720: ABC transporter permease [K15554]
RSJ17_18715: ABC transporter ATP-binding protein [K15555; EC 7.6.2.14]

Name of this pathway: Sulfur metabolism - Clostridium argentinense
KEGG pathway carg00920
Class: Metabolism > Energy metabolism

## Modules complete in this genome
Cysteine biosynthesis, serine => cysteine (M00021)
Sulfur reduction, sulfur => sulfide (M00986)
